One subsystem of EMBL GEMs Chishuiella changwenlii DSM 27989, a genome-scale metabolic model of Chishuiella changwenlii DSM 27989: 23 reactions and 21 genes.
The model file names no subsystems; reactions are grouped by the subsystem or pathway that their identifiers have in BiGG, VMH, KEGG or MetaCyc, so a group may be only a fragment of its pathway.

1. 3-deoxy-D-arabino-heptulosonate 7-phosphate synthetase, EC 2.5.1.54
   D-Erythrose 4-phosphate + H2O + Phosphoenolpyruvate -> 2-Dehydro-3-deoxy-D-arabino-heptonate 7-phosphate + Phosphate  (cytosol)
   Genes: WP_072932573.1

2. 3-dehydroquinate synthase, EC 4.2.3.4
   2-Dehydro-3-deoxy-D-arabino-heptonate 7-phosphate -> 3-Dehydroquinate + Phosphate  (cytosol)
   Genes: WP_072930416.1 or WP_083580375.1

3. 3-dehydroquinate dehydratase, irreversible, EC 4.2.1.10
   3-Dehydroquinate -> 3-Dehydroshikimate + H2O  (cytosol)
   Genes: WP_072929684.1

4. Shikimate dehydrogenase, EC 1.1.1.282
   3-Dehydroshikimate + H+ + NADPH <-> NADP+ + Shikimate  (cytosol)
   Genes: WP_072933079.1

5. Shikimate kinase, EC 2.7.1.71
   ATP + Shikimate -> ADP + H+ + Shikimate 5-phosphate  (cytosol)
   Genes: WP_072930416.1

6. 3-phosphoshikimate 1-carboxyvinyltransferase, EC 2.5.1.19
   Phosphoenolpyruvate + Shikimate 5-phosphate <-> 5-O-(1-Carboxyvinyl)-3-phosphoshikimate + Phosphate  (cytosol)
   Genes: WP_072932613.1

7. Chorismate synthase, EC 4.2.3.5
   5-O-(1-Carboxyvinyl)-3-phosphoshikimate -> Chorismate + Phosphate  (cytosol)
   Genes: WP_072929964.1

8. Anthranilate synthase, EC 4.1.3.27
   Chorismate + L-Glutamine -> Anthranilate + L-Glutamate + H+ + Pyruvate  (cytosol)
   Genes: WP_072929081.1 or WP_072929084.1 or (WP_072929081.1 and WP_072929084.1)

9. Anthranilate phosphoribosyltransferase, EC 2.4.2.18
   Anthranilate + 5-Phospho-alpha-D-ribose 1-diphosphate -> Diphosphate + N-(5-Phospho-D-ribosyl)anthranilate  (cytosol)
   Genes: WP_072929081.1 or WP_072929084.1 or WP_072929086.1

10. Phosphoribosylanthranilate isomerase (irreversible), EC 5.3.1.24
   N-(5-Phospho-D-ribosyl)anthranilate -> 1-(2-Carboxyphenylamino)-1-deoxy-D-ribulose 5-phosphate  (cytosol)
   Genes: WP_072929090.1

11. Indole-3-glycerol-phosphate synthase, EC 4.1.1.48
   1-(2-Carboxyphenylamino)-1-deoxy-D-ribulose 5-phosphate + H+ -> C'-(3-Indolyl)-glycerol 3-phosphate + CO2 + H2O  (cytosol)
   Genes: WP_072929088.1

12. Tryptophan synthase (indoleglycerol phosphate), EC 4.2.1.20
   C'-(3-Indolyl)-glycerol 3-phosphate + L-Serine -> Glyceraldehyde 3-phosphate + H2O + L-Tryptophan  (cytosol)
   Genes: WP_072932497.1 or (WP_072929247.1 and WP_072932497.1)

13. Tryptophanase (L-tryptophan), EC 4.1.99.1
   H2O + L-Tryptophan <-> Indole + Ammonium + Pyruvate  (cytosol)
   Genes: WP_072929036.1

14. Tryptophan synthase (indole), EC 4.2.1.20
   Indole + L-Serine -> H2O + L-Tryptophan  (cytosol)
   Genes: WP_072929247.1

15. Tryptophan synthase (indoleglycerol phosphate), EC 4.2.1.20
   C'-(3-Indolyl)-glycerol 3-phosphate -> Glyceraldehyde 3-phosphate + Indole  (cytosol)
   Genes: WP_072932497.1

16. Phenylalanine transaminase, EC 2.6.1.9
   2-Oxoglutarate + L-Phenylalanine <-> L-Glutamate + Phenylpyruvate  (cytosol)
   Genes: WP_072928821.1 or WP_072932569.1 or WP_072932755.1 or WP_072933268.1

17. Tyrosine transaminase, EC 2.6.1.1, 2.6.1.5, 2.6.1.57
   2-Oxoglutarate + L-Tyrosine <-> 3-(4-Hydroxyphenyl)pyruvate + L-Glutamate  (cytosol)
   Genes: WP_072932569.1 or WP_072932755.1 or WP_072933268.1

18. Indolepyruvate ferredoxin oxidoreductase (hydroxyphenylpyvurate)
   3-(4-Hydroxyphenyl)pyruvate + CoA + Ferredoxin (oxidized form 4:2) <-> CO2 + H+ + 4 Hydroxyphenylacetyl CoA C29H42N7O18P3S + Ferredoxin (reduced form 4:2)  (cytosol)

19. Indolepyruvate ferredoxin oxidoreductase (phenylpyvurate)
   CoA + Phenylpyruvate + Ferredoxin (oxidized form 4:2) <-> CO2 + H+ + Phenylacetyl-CoA + Ferredoxin (reduced form 4:2)  (cytosol)

20. Indolepyruvate ferredoxin oxidoreductase
   CoA + Indolepyruvate + Ferredoxin (oxidized form 4:2) <-> CO2 + H+ + Ferredoxin (reduced form 4:2) + S-2-(indol-3-yl)acetyl-CoA  (cytosol)

21. Chorismate mutase, EC 5.4.99.5
   Chorismate -> Prephenate  (cytosol)
   Genes: WP_072932568.1 or WP_072932573.1

22. Prephenate dehydrogenase, EC 1.3.1.12
   NAD+ + Prephenate -> 3-(4-Hydroxyphenyl)pyruvate + CO2 + NADH  (cytosol)
   Genes: WP_072932571.1

23. Prephenate dehydratase, EC 4.2.1.91
   H+ + Prephenate -> CO2 + H2O + Phenylpyruvate  (cytosol)
   Genes: WP_072932568.1

Subsystem: Tyrosine, Tryptophan, and Phenylalanine Metabolism